# Protein translocation > nucleus > nucleocytoplasmic transport > GTPase (Ran)

Organism: Olea europaea
Source: MapMan bin assignment (PLAZA 5.0)

Genes assigned to this bin (2):
- Oeu015832.1
- Oeu030080.1

Identifier: 23.5.1.3
Parent bin: Protein translocation > nucleus > nucleocytoplasmic transport
